Organism: Physcomitrium patens
Source: MapMan bin assignment (MapMan store resource 542)

Genes assigned to this bin (1):
- pp3c5_3310v3.1

MapMan bin: Cell division > meiotic recombination > meiotic crossover > class II interference-insensitive crossover pathway > MUS81-dependent pathway > MUS81-EME1 Holliday junction cleavage heterodimer > component EME1
Identifier: 13.3.5.2.1.1.2
Parent bin: Cell division > meiotic recombination > meiotic crossover > class II interference-insensitive crossover pathway > MUS81-dependent pathway > MUS81-EME1 Holliday junction cleavage heterodimer
